AGORA2 Nesterenkonia massiliensis NP1: Purine catabolism
Organism: Nesterenkonia massiliensis NP1
10 reactions and 8 genes.
Reactions are grouped by the subsystem they have in other AGORA2 strains.

reaction | equation | compartment | EC | gene rule | PMID
5aizc decarboxylase | 5-amino-1-(5-phospho-D-ribosyl)imidazole-4-carboxylate + H+ → 5-amino-1-(5-phospho-D-ribosyl)imidazole + CO2 | cytoplasm | 4.1.1.21 | (TX78_RS10105 and TX78_RS10110) or TX78_RS10105 or TX78_RS10110 | -
Adenosine Deaminase | Adenosine + H2O + H+ → Inosine + Ammonium | cytoplasm | 3.5.4.4 | TX78_RS09910 | -
Purine-Nucleoside Phosphorylase (Inosine) | Inosine + phosphate ⇌ Hypoxanthine + alpha-D-Ribose 1-phosphate | cytoplasm | 2.4.2.1, 2.4.2.15 | TX78_RS10955 | -
Purine-Nucleoside Phosphorylase (Deoxyinosine) | Deoxyinosine + phosphate ⇌ 2-Deoxy-D-ribose 1-phosphate + Hypoxanthine | cytoplasm | 2.4.2.1, 2.4.2.4 | TX78_RS10955 | -
Purine-Nucleoside Phosphorylase (Deoxyadenosine) | 2-deoxyadenosine + phosphate ⇌ 2-Deoxy-D-ribose 1-phosphate + Adenine | cytoplasm | 2.4.2.1 | TX78_RS10955 | -
Purine-Nucleoside Phosphorylase (Deoxyguanosine) | Deoxyguanosine + phosphate ⇌ 2-Deoxy-D-ribose 1-phosphate + Guanine | cytoplasm | 2.4.2.1, 2.4.2.4 | TX78_RS10955 | -
Purine-Nucleoside Phosphorylase (Guanosine) | Guanosine + phosphate ⇌ Guanine + alpha-D-Ribose 1-phosphate | cytoplasm | 2.4.2.1, 2.4.2.15 | TX78_RS10955 | -
adenosine hydrolase | Adenosine + H2O → Adenine + D-ribose | cytoplasm | 3.2.2.8 | TX78_RS07840 | -
5-Nucleotidase (IMP) | H2O + IMP → Inosine + phosphate | cytoplasm | 3.1.3.5, 3.1.3.99 | TX78_RS02310 or TX78_RS00995 | -
Xanthine phosphoribosyltransferase, reversible | Diphosphate + Xanthosine 5-phosphate ⇌ 5-Phospho-alpha-D-ribose 1-diphosphate + Xanthine | cytoplasm | 2.4.2.22, 2.4.2.8 | TX78_RS07535 | -